Organism: Bradyrhizobium centrolobii. Proteins placed by automatic annotation (unreviewed entries).

Sub-pathway: IMP from 5-formamido-1-(5-phospho-D-ribosyl)imidazole-4-carboxamide
Step 1 of 1: IMP cyclohydrolase (EC 3.5.4.10); phosphoribosylaminoimidazolecarboxamide formyltransferase (EC 2.1.2.3). Genes: purH (AYJ54_36215, A0A176Y8F9)
  IMP + H2O = 5-formamido-1-(5-phospho-D-ribosyl)imidazole-4-carboxamide [RHEA:18445]
  (6R)-10-formyltetrahydrofolate + 5-amino-1-(5-phospho-beta-D-ribosyl)imidazole-4-carboxamide = 5-formamido-1-(5-phospho-D-ribosyl)imidazole-4-carboxamide + (6S)-5,6,7,8-tetrahydrofolate [RHEA:22192]

Sub-pathway: N(1)-(5-phospho-D-ribosyl)glycinamide from 5-phospho-alpha-D-ribose 1-diphosphate
Step 1 of 2: amidophosphoribosyltransferase (EC 2.4.2.14). Genes: purF (AYJ54_11620, A0A176YSL3)
  5-phospho-beta-D-ribosylamine + L-glutamate + diphosphate = 5-phospho-alpha-D-ribose 1-diphosphate + L-glutamine + H2O [RHEA:14905]
Step 2 of 2: phosphoribosylamine--glycine ligase (EC 6.3.4.13). Genes: purD (AYJ54_21980, A0A176YHH8)
  5-phospho-beta-D-ribosylamine + glycine + ATP = N(1)-(5-phospho-beta-D-ribosyl)glycinamide + ADP + phosphate + H(+) [RHEA:17453]

Sub-pathway: N(2)-formyl-N(1)-(5-phospho-D-ribosyl)glycinamide from N(1)-(5-phospho-D-ribosyl)glycinamide (10-formyl THF route)
Step 1 of 1: phosphoribosylglycinamide formyltransferase 1 (EC 2.1.2.2). Genes: purN (AYJ54_11295, A0A176YST8)
  N(1)-(5-phospho-beta-D-ribosyl)glycinamide + (6R)-10-formyltetrahydrofolate = N(2)-formyl-N(1)-(5-phospho-beta-D-ribosyl)glycinamide + (6S)-5,6,7,8-tetrahydrofolate + H(+) [RHEA:15053]

Sub-pathway: 5-amino-1-(5-phospho-D-ribosyl)imidazole from N(2)-formyl-N(1)-(5-phospho-D-ribosyl)glycinamide
Step 1 of 2: phosphoribosylformylglycinamidine synthase (EC 6.3.5.3). Genes: purS (AYJ54_21145, A0A176YJ01), purL (AYJ54_21115, A0A176YK83)
  N(2)-formyl-N(1)-(5-phospho-beta-D-ribosyl)glycinamide + L-glutamine + ATP + H2O = 2-formamido-N(1)-(5-O-phospho-beta-D-ribosyl)acetamidine + L-glutamate + ADP + phosphate + H(+) [RHEA:17129]
Step 1 of 2: phosphoribosylformylglycinamidine synthase (EC 6.3.5.3); glutaminase (EC 3.5.1.2). Genes: purQ (AYJ54_21135, A0A176YK17)
  N(2)-formyl-N(1)-(5-phospho-beta-D-ribosyl)glycinamide + L-glutamine + ATP + H2O = 2-formamido-N(1)-(5-O-phospho-beta-D-ribosyl)acetamidine + L-glutamate + ADP + phosphate + H(+) [RHEA:17129]
  L-glutamine + H2O = L-glutamate + NH4(+) [RHEA:15889]
Step 2 of 2: phosphoribosylformylglycinamidine cyclo-ligase (EC 6.3.3.1). Genes: purM (AYJ54_11300, A0A176YRA7)
  2-formamido-N(1)-(5-O-phospho-beta-D-ribosyl)acetamidine + ATP = 5-amino-1-(5-phospho-beta-D-ribosyl)imidazole + ADP + phosphate + H(+) [RHEA:23032]

Sub-pathway: 5-amino-1-(5-phospho-D-ribosyl)imidazole-4-carboxylate from 5-amino-1-(5-phospho-D-ribosyl)imidazole (N5-CAIR route)
Step 1 of 2: 5-(carboxyamino)imidazole ribonucleotide synthase (EC 6.3.4.18). Genes: purK (AYJ54_15115, A0A176YNT8)
  5-amino-1-(5-phospho-beta-D-ribosyl)imidazole + hydrogencarbonate + ATP = 5-carboxyamino-1-(5-phospho-D-ribosyl)imidazole + ADP + phosphate + 2 H(+) [RHEA:19317]
Step 2 of 2: 5-(carboxyamino)imidazole ribonucleotide mutase (EC 5.4.99.18). Genes: purE (AYJ54_15120, A0A176YMR2)
  5-carboxyamino-1-(5-phospho-D-ribosyl)imidazole + H(+) = 5-amino-1-(5-phospho-D-ribosyl)imidazole-4-carboxylate [RHEA:13193]

Sub-pathway: 5-amino-1-(5-phospho-D-ribosyl)imidazole-4-carboxamide from 5-amino-1-(5-phospho-D-ribosyl)imidazole-4-carboxylate
Step 1 of 2: phosphoribosylaminoimidazolesuccinocarboxamide synthase (EC 6.3.2.6). Genes: purC (AYJ54_21150, A0A176YHQ7), purC (AYJ54_15920, A0A176YM76)
  5-amino-1-(5-phospho-D-ribosyl)imidazole-4-carboxylate + L-aspartate + ATP = (2S)-2-[5-amino-1-(5-phospho-beta-D-ribosyl)imidazole-4-carboxamido]succinate + ADP + phosphate + 2 H(+) [RHEA:22628]
Step 2 of 2: adenylosuccinate lyase (EC 4.3.2.2). Genes: AYJ54_20980 (A0A176YHM9), AYJ54_21160 (A0A176YJ54)
  (2S)-2-[5-amino-1-(5-phospho-beta-D-ribosyl)imidazole-4-carboxamido]succinate = 5-amino-1-(5-phospho-beta-D-ribosyl)imidazole-4-carboxamide + fumarate [RHEA:23920]
  N(6)-(1,2-dicarboxyethyl)-AMP = fumarate + AMP [RHEA:16853]

Sub-pathway: formate from 10-formyl-5,6,7,8-tetrahydrofolate
Step 1 of 1: formyltetrahydrofolate deformylase (EC 3.5.1.10). Genes: purU (AYJ54_29790, A0A176YBE8), purU (AYJ54_14225, A0A176YP97)
  (6R)-10-formyltetrahydrofolate + H2O = (6S)-5,6,7,8-tetrahydrofolate + formate + H(+) [RHEA:19833]

Pathway: IMP biosynthesis via de novo pathway (purine metabolism) in Bradyrhizobium centrolobii.
